# Photosynthesis > photophosphorylation > photosystem II > repair and reassembly cycle > protease (FtsH2/8)

Organism: Solanum tuberosum
Source: MapMan bin assignment (PLAZA 5.0)

Genes assigned to this bin (2):
- LOC102580747 (ATP-dependent zinc metalloprotease FTSH 2, chloroplastic)
- LOC102603811 (ATP-dependent zinc metalloprotease FTSH 6, chloroplastic)

Identifier: 1.1.1.4.2
Parent bin: Photosynthesis > photophosphorylation > photosystem II > repair and reassembly cycle
